One subsystem of EMBL GEMs Acinetobacter gerneri DSM 14967 CIP 107464, a genome-scale metabolic model of Acinetobacter gerneri DSM 14967 CIP 107464: 3 reactions and 4 genes.
The model file names no subsystems; reactions are grouped by the subsystem or pathway that their identifiers have in BiGG, VMH, KEGG or MetaCyc, so a group may be only a fragment of its pathway.

- H+ [periplasm] + 3 Hydroxyphenylacetic acid [periplasm] => H+ [cytosol] + 3 Hydroxyphenylacetic acid [cytosol]. HPA permease, encoded by F960_RS09185 [WP_004863084_1] or F960_RS16835 [WP_004867871_1].
- H+ + NADH + O2 + 3 Hydroxyphenylacetic acid => H2O + NAD+ + 3-4-Dihydroxyphenylacetate in the cytosol. HPA monooxygenase (EC 1.14.14.9), no gene assigned.
- Phenylacetic acid [extracellular space] <=> Phenylacetic acid [periplasm]. Phenylacetic acid transport via outer membrane porin, encoded by F960_RS05810 [WP_004860692_1] or F960_RS07925 [WP_004861832_1].

Genes: F960_RS09185, F960_RS16835, F960_RS05810, F960_RS07925

Subsystem: Aromatic Acid Breakdown